Organism: Streptomyces prasinopilosus. Proteins placed by automatic annotation (unreviewed entries).

Other members. Genes: SAMN05216505_12329 (A0A1G7BGI7)

Pathway: hopanoid biosynthesis (secondary metabolite biosynthesis) in Streptomyces prasinopilosus.
